Organism: Marchantia polymorpha
Source: MapMan bin assignment (PLAZA 5.0)

Component CPFS5/CFIm25 (2):
Mapoly0030s0108, Mapoly0030s0134

Component CPFS6/CFIm68 (1):
Mapoly0105s0028

MapMan bin: RNA processing > RNA 3'-end processing > mRNA polyadenylation > Cleavage Factor I (CF-Im) complex
Identifier: 16.3.1.4
Parent bin: RNA processing > RNA 3'-end processing > mRNA polyadenylation
Child terms with annotated genes: RNA processing > RNA 3'-end processing > mRNA polyadenylation > Cleavage Factor I (CF-Im) complex > component CPFS5/CFIm25 (2); RNA processing > RNA 3'-end processing > mRNA polyadenylation > Cleavage Factor I (CF-Im) complex > component CPFS6/CFIm68 (1)
